# Butanoate metabolism - Pseudoalteromonas tunicata
KEGG pathway ptu00650
Organism: Pseudoalteromonas tunicata (Prokaryotes > Bacteria > other Gammaproteobacteria > Pseudoalteromonas)
The steps and any description are KEGG's general ones. This genome's genes are matched to them by orthology.
Class: Metabolism > Carbohydrate metabolism

Reactions:
- Acetyl-CoA <=> Acetoacetyl-CoA. 2 Acetyl-CoA <=> CoA + Acetoacetyl-CoA (R00238, EC 2.3.1.9). Catalysed by acetyl-CoA C-acetyltransferase: atoB (PTUN_a2099).
- (S)-3-Hydroxy-3-methylglutaryl-CoA => Acetoacetate + Acetyl-CoA. (S)-3-Hydroxy-3-methylglutaryl-CoA <=> Acetyl-CoA + Acetoacetate (R01360, EC 4.1.3.4). Catalysed by hydroxymethylglutaryl-CoA lyase: hmgL (PTUN_a2105).
- Succinate semialdehyde => Succinate. Succinate semialdehyde + NAD+ + H2O <=> Succinate + NADH + H+ (R00713, EC 1.2.1.16). Catalysed by succinate-semialdehyde dehydrogenase / glutarate-semialdehyde dehydrogenase: gabD (PTUN_a3586).
- Succinate semialdehyde => Succinate. Succinate semialdehyde + NADP+ + H2O <=> Succinate + NADPH + H+ (R00714, EC 1.2.1.16, 1.2.1.79). Catalysed by succinate-semialdehyde dehydrogenase / glutarate-semialdehyde dehydrogenase: gabD.
- Acetoacetate <=> Acetoacetyl-CoA. Succinyl-CoA + Acetoacetate <=> Succinate + Acetoacetyl-CoA (R00410, EC 2.8.3.5). Catalysed by 3-oxoacid CoA-transferase subunit A: scoA (PTUN_a2106); 3-oxoacid CoA-transferase subunit B: scoB (PTUN_a2107).
- Succinate <=> Fumarate. Quinone + Succinate <=> Hydroquinone + Fumarate (R02164, EC 1.3.5.1). Catalysed by succinate dehydrogenase flavoprotein subunit: sdhA (PTUN_a2001); succinate dehydrogenase iron-sulfur subunit: sdhB (PTUN_a2002); succinate dehydrogenase cytochrome b subunit: sdhC (PTUN_a1999); succinate dehydrogenase membrane anchor subunit: sdhD (PTUN_a2000).
- Pyruvate => (S)-2-Acetolactate. (S)-2-Acetolactate + CO2 <=> 2 Pyruvate (R00226, EC 2.2.1.6). Catalysed by acetolactate synthase I/II/III large subunit: ilvB (PTUN_a0373), ilvB (PTUN_b0814); acetolactate synthase I/III small subunit: ilvH (PTUN_b0813); acetolactate synthase II small subunit: ilvM (PTUN_a0374).
- Crotonoyl-CoA => Butanoyl-CoA. Butanoyl-CoA + NAD+ <=> Crotonoyl-CoA + NADH + H+ (R01171, EC 1.3.1.44). Catalysed by enoyl-[acyl-carrier protein] reductase / trans-2-enoyl-CoA reductase (NAD+): fabV (PTUN_a3293).
- Crotonoyl-CoA <=> (S)-3-Hydroxybutanoyl-CoA. (S)-3-Hydroxybutanoyl-CoA <=> Crotonoyl-CoA + H2O (R03026, EC 4.2.1.17). Catalysed by 3-hydroxyacyl-CoA dehydrogenase / enoyl-CoA hydratase / 3-hydroxybutyryl-CoA epimerase: fadJ (PTUN_a3070); 3-hydroxyacyl-CoA dehydrogenase / enoyl-CoA hydratase / 3-hydroxybutyryl-CoA epimerase / enoyl-CoA isomerase: fadB (PTUN_a0014).
- (S)-3-Hydroxybutanoyl-CoA <=> Acetoacetyl-CoA. (S)-3-Hydroxybutanoyl-CoA + NAD+ <=> Acetoacetyl-CoA + NADH + H+ (R01975, EC 1.1.1.35). Catalysed by 3-hydroxyacyl-CoA dehydrogenase / enoyl-CoA hydratase / 3-hydroxybutyryl-CoA epimerase: fadJ; 3-hydroxyacyl-CoA dehydrogenase / enoyl-CoA hydratase / 3-hydroxybutyryl-CoA epimerase / enoyl-CoA isomerase: fadB.
- (S)-3-Hydroxybutanoyl-CoA <=> (R)-3-Hydroxybutanoyl-CoA (R03276, EC 5.1.2.3). Catalysed by 3-hydroxyacyl-CoA dehydrogenase / enoyl-CoA hydratase / 3-hydroxybutyryl-CoA epimerase: fadJ; 3-hydroxyacyl-CoA dehydrogenase / enoyl-CoA hydratase / 3-hydroxybutyryl-CoA epimerase / enoyl-CoA isomerase: fadB.
- Glutaconyl-1-CoA => Crotonoyl-CoA. Glutaconyl-1-CoA <=> Crotonoyl-CoA + CO2 (R03028, EC 1.3.8.6, 7.2.4.5). Catalysed by carboxybiotin decarboxylase: oadB (PTUN_a1102).
